Organism: Tepidicella xavieri. Proteins placed by automatic annotation (unreviewed entries).

Sub-pathway: prephenate from chorismate
Step 1 of 1: chorismate mutase (EC 5.4.99.5); prephenate dehydratase (EC 4.2.1.51). Genes: DFR43_11058 (A0A4R6U861)
  chorismate = prephenate [RHEA:13897]
  prephenate + H(+) = 3-phenylpyruvate + CO2 + H2O [RHEA:21648]

Pathway: prephenate biosynthesis (metabolic intermediate biosynthesis) in Tepidicella xavieri.
